Carbohydrate-active enzymes of one genome, by CAZy family (locus or protein name [GenBank protein]).
Glycoside Hydrolases (GH) in 17 proteins; GlycosylTransferases (GT) in 50 proteins; Polysaccharide Lyases (PL) in 1 proteins; Carbohydrate Esterases (CE) in 1 proteins; Carbohydrate-Binding Modules (CBM) in 2 proteins

GH3 (1): CWB41_11665 [QAY96304.1]
GH15 (1): CWB41_06355 [QAY95400.1]
GH18+CE4+GT2 (1): CWB41_13690 [QAY96650.1]
GH19 (1): CWB41_14085 [QAY97403.1]
GH23 (6): CWB41_05430 [QAY95241.1]; CWB41_13475 [QAY96615.1]; CWB41_02585 [QAY94763.1]; CWB41_10160 [QAY96048.1]; CWB41_09380 [QAY95911.1]; CWB41_14080 [QAY96722.1]
GH25 (1): CWB41_10425 [QAY97325.1]
GH102 (1): CWB41_05145 [QAY95193.1]
GH103 (3): CWB41_13235 [QAY96574.1]; CWB41_11325 [QAY96244.1]; CWB41_03275 [QAY97158.1]
GH176 (1): CWB41_13435 [QAY96608.1]
GHnc (1): CWB41_11070 [QAY97344.1]
GT2 (13): CWB41_14635 [QAY96818.1]; CWB41_00260 [QAY94361.1]; CWB41_03130 [QAY94858.1]; CWB41_05960 (fragment) [QAY95336.1]; CWB41_07355 [QAY95576.1]; CWB41_10245 [QAY96062.1]; CWB41_05985 (fragment) [QAY95340.1]; CWB41_02300 [QAY94716.1]; CWB41_07410 [QAY95587.1]; CWB41_15520 [QAY96968.1]; CWB41_11280 [QAY96237.1]; CWB41_05785 [QAY95305.1]; CWB41_10400 [QAY96090.1]
GT2+GTnc (1): CWB41_06515 [QAY95429.1]
GT4 (17): CWB41_07540 [QAY95611.1]; CWB41_07550 [QAY95613.1]; CWB41_07305 [QAY95568.1]; CWB41_03135 [QAY94859.1]; CWB41_07285 [QAY95564.1]; CWB41_07195 [QAY95548.1]; CWB41_07515 [QAY95606.1]; CWB41_11755 [QAY96319.1]; CWB41_11780 [QAY96324.1]; CWB41_07275 [QAY95562.1]; CWB41_09685 [QAY95963.1]; CWB41_07650 [QAY95627.1]; CWB41_07535 [QAY95610.1]; CWB41_07185 [QAY95546.1]; CWB41_01960 [QAY94656.1]; CWB41_11750 [QAY96318.1]; CWB41_07545 [QAY95612.1]
GT8 (1): CWB41_09295 (fragment) [QAY95897.1]
GT10 (1): CWB41_07360 [QAY95577.1]
GT11 (1): CWB41_04390 [QAY95063.1]
GT20 (1): CWB41_06350 [QAY95399.1]
GT21 (2): CWB41_00755 [QAY94448.1]; CWB41_03155 [QAY94863.1]
GT28 (1): CWB41_10665 (MurG) [QAY96134.1]
GT30 (1): CWB41_09520 [QAY95936.1]
GT32 (1): CWB41_10525 [QAY96110.1]
GT41 (1): CWB41_07770 [QAY95647.1]
GT45 (1): CWB41_15135 [QAY96901.1]
GT51 (5): CWB41_14845 [QAY97418.1]; CWB41_09230 [QAY97294.1]; CWB41_00320 (PbpC) [QAY94371.1]; CWB41_03220 [QAY94872.1]; CWB41_10445 [QAY96098.1]
GT119 (1): CWB41_10660 [QAY96133.1]
PL1 (1): CWB41_07240 [QAY97245.1]
CBM50 (2): CWB41_15530 [QAY96970.1]; CWB41_15050 [QAY96887.1]

Together, these records describe Methylovirgula ligni BW863.